Organism: Panicum hallii ("FIL2")

Inferred computationally, by protein orthology, from the curated rice pathway; names of forms and residue numbers follow that pathway's proteins.

Steps in order:

(1) S-methyl-L-methionine+L-homocysteine->L-methionine
Inputs: LHCYS + SMM
Outputs: L-Met
Takes place in: cytosol
Catalyst: homocysteine S-methyltransferase, S-adenosylmethionine-homocysteine S-methyltransferase activity (EC 2.1.1.10)
Where:
  LHCYS = L-homocysteine
  SMM = S-methyl-L-methionine zwitterion
  L-Met = L-methionine zwitterion
  homocysteine S-methyltransferase = any of GQ55_9G561000, GQ55_3G466200
Follows, from another pathway: cystathionine beta-lyase
Leads to: step 2

(2) Methionine S-methyltransferase
Inputs: L-Met + AdoMet
Outputs: AdoHcy + SMM
Takes place in: cytosol
Catalyst: GQ55_3G080400, methionine S-methyltransferase activity (EC 2.1.1.12)
Where:
  AdoMet = S-adenosyl-L-methionine zwitterion
  AdoHcy = S-adenosyl-L-homocysteine zwitterion
Leads to: step 1

Genes (3): GQ55_3G080400, GQ55_3G466200, GQ55_9G561000

Name of the pathway: S-methylmethionine cycle
Plant Reactome R-PHA-1119349; GO: S-methylmethionine cycle (GO:0033528)

Part of: Amino acid metabolism